# Quorum sensing - Anaeromyxobacter paludicola
KEGG pathway apau02024
Organism: Anaeromyxobacter paludicola (Prokaryotes > Bacteria > Myxococcota > Anaeromyxobacter)
Derived from the reference map by orthology, which does not show that the pathway is active here.
Class: Cellular Processes > Cellular community - prokaryotes

Quorum sensing (QS) is a regulatory system that allows bacteria to share information about cell density and adjust gene expression accordingly. All QS bacteria produce and release chemical signal molecules called autoinducers (AIs) that increase in concentration as a function of cell density. The most commonly studied AIs belong to one of the following three categories: acylated homoserine lactones, also referred to as AI-1, used by Gram-negative bacteria; peptide signals, used by Gram-positive bacteria; and AI-2, used by both Gram-negative and Gram-positive bacteria. QS can be divided into at least 4 steps: production of AIs by the bacterial cell; release of AIs, either actively or passively, into the surrounding environment; recognition of AIs by specific receptors; and leading to changes in gene regulation once they exceed a threshold concentration. The processes controlled by QS include virulence, competence, conjugation, antibiotic production, motility, sporulation, and biofilm formation.

## Genes
  trpE (AMPC_24970): anthranilate synthase component I [K01657; EC 4.1.3.27]
  AMPC_24980: glutamine amidotransferase [K01658; EC 4.1.3.27]
  AMPC_18650: phospho-2-dehydro-3-deoxyheptonate aldolase [K01626; EC 2.5.1.54]
  aroG (AMPC_38300): phospho-2-dehydro-3-deoxyheptonate aldolase [K01626; EC 2.5.1.54]
  AMPC_00090: ethanolamine utilization protein EutJ [K01999]
  AMPC_10140: ABC transporter permease [K01999]
  livK-1 (AMPC_21820): branched-chain amino acid ABC transporter substrate-binding protein [K01999]
  AMPC_22670: ABC transporter substrate-binding protein [K01999]
  AMPC_29290: ethanolamine utilization protein EutJ [K01999]
  AMPC_29390: branched chain amino acid ABC transporter substrate-binding protein [K01999]
  AMPC_33150: branched-chain amino acid ABC transporter substrate-binding protein [K01999]
  AMPC_37990: branched-chain amino acid ABC transporter substrate-binding protein [K01999]
  AMPC_03280: branched-chain amino acid ABC transporter permease [K01997]
  AMPC_10150: branched-chain amino acid ABC transporter permease [K01997]
  AMPC_22680: branched-chain amino acid ABC transporter permease [K01997]
  livB (AMPC_29280): branched-chain amino acid ABC transporter permease [K01997]
  AMPC_29380: branched-chain amino acid ABC transporter permease [K01997]
  AMPC_33160: branched-chain amino acid ABC transporter permease [K01997]
  AMPC_03270: branched-chain amino acid ABC transporter permease [K01998]
  AMPC_10160: branched-chain amino acid ABC transporter permease [K01998]
  AMPC_22690: branched-chain amino acid ABC transporter permease [K01995, K01998]
  AMPC_29270: branched-chain amino acid ABC transporter permease [K01998]
  AMPC_29370: branched-chain amino acid ABC transporter permease [K01998]
  AMPC_33170: branched-chain amino acid ABC transporter permease [K01998]
  AMPC_03260: ABC transporter ATP-binding protein [K01995]
  AMPC_10120: ABC transporter ATP-binding protein [K01995]
  AMPC_29260: ABC transporter ATP-binding protein [K01995]
  AMPC_29360: ABC transporter ATP-binding protein [K01995]
  AMPC_33180: ABC transporter ATP-binding protein [K01995]
  AMPC_03250: ABC transporter ATP-binding protein [K01996]
  AMPC_10130: ABC transporter ATP-binding protein [K01996]
  AMPC_22700: ABC transporter ATP-binding protein [K01996]
  AMPC_29250: ABC transporter ATP-binding protein [K01996]
  AMPC_29350: ABC transporter ATP-binding protein [K01996]
  AMPC_33190: ABC transporter ATP-binding protein [K01996]
  AMPC_03860: AMP-dependent synthetase [K01897; EC 6.2.1.3]
  AMPC_15490: AMP-dependent synthetase [K01897; EC 6.2.1.3]
  AMPC_00390: riboflavin biosynthesis protein RibD [K11752; EC 3.5.4.26, 1.1.1.193]
  AMPC_31630: multidrug transporter [K18139]
  AMPC_09350: hypothetical protein [K03075]
  secY (AMPC_06300): protein translocase subunit SecY [K03076]
  secA (AMPC_18860): protein translocase subunit SecA [K03070; EC 7.4.2.8]
  AMPC_21090: hypothetical protein [K03110]
  ffh (AMPC_17890): signal recognition particle protein [K03106; EC 3.6.5.4]

## Compounds on the reference map, across all species
Oxygen; Orthophosphate; Sulfate; Succinate semialdehyde; 4-Aminobutanoate; L-Noradrenaline; L-Adrenaline; L-Fucose; N-Butyryl-L-homoserine lactone; N-(3-Oxooctanoyl)homoserine lactone; N-Heptanoylhomoserine lactone; N-(3-Hydroxy-7-cis-tetradecenoyl)homoserine lactone; 2-Heptyl-3-hydroxy-quinolone; AI-2; 3',5'-Cyclic diGMP; CAI-1; N-Acyl-L-homoserine lactone; cis-11-Methyl-2-dodecenoic acid; 2-Heptyl-4(1H)-quinolone; N-(4-Coumaroyl)-L-homoserine lactone; (4S)-4-Hydroxy-5-phosphooxypentane-2,3-dione; N-(3-Hydroxybutanoyl)-L-homoserine lactone; N-Hexanoyl-L-homoserine lactone; N-(3-Oxohexanoyl)-L-homoserine lactone; N-Octanoyl-L-homoserine lactone; N-3-Hydroxyoctanoyl-L-homoserine lactone; N-3-Oxo-dodecanoyl-L-homoserine lactone; cis-2-Dodecenoic acid; AIP-1; CSP; CSP; Blp; SHP2; SHP3; cCF10; iCF10; cAD1; iAD1; ComX pheromone; PhrA pentapeptide; PhrC pentapeptide; PhrE pentapeptide; PhrF pentapeptide; PhrG pentapeptide; PhrH pentapeptide; PhrK pentapeptide; NprX peptide; PapR peptide; AIP-2; AIP-3; AIP-4; AgrD peptide; AgrD1 peptide; GBAP; R-THMF

## Related pathways
  Flagellar assembly
